Pathway: Methane metabolism - Haloferax volcanii SVX82
KEGG pathway hln00680
Organism: Haloferax volcanii SVX82 (Prokaryotes > Archaea > Methanobacteriota > Haloferax)
Genes are placed on KEGG's reference pathway by orthology. The organism may not use every step.
Class: Metabolism > Energy metabolism

Methane is metabolized principally by methanotrophs and methanogens in the global carbon cycle. Methanotrophs consume methane as the only source of carbon, while methanogens produce methane as a metabolic byproduct. Methylotrophs, which are microorganisms that can obtain energy for growth by oxidizing one-carbon compounds, such as methanol and methane, are situated between methanotrophs and methanogens. Methanogens can obtain energy for growth by converting a limited number of substrates to methane under anaerobic conditions. Three types of methanogenic pathways are known: CO2 to methane, methanol to methane, and acetate to methane. Methanogens use 2-mercaptoethanesulfonate (CoM; coenzyme M) as the terminal methyl carrier in methanogenesis and have four enzymes for CoM biosynthesis. Coenzyme B-Coenzyme M heterodisulfide reductase (Hdr), requiring for the final reaction steps of methanogenic pathway, is divided into two types: cytoplasmic HdrABC in most methanogens and membrane-bound HdrED in Methanosarcina species. In methanotrophs and methyltrophs methane is oxidized to form formaldehyde, which is at the diverging point for further oxidation to CO2 for energy source and assimilation for biosynthesis. There are three pathways that convert formaldehyde to C2 or C3 compounds: serine pathway, ribulose monophosphate pathway, and xylulose monophosphate pathway. The first two pathways are found in prokaryotes and the third is found in yeast. As a special case of methylotrophs, various amines can be used as carbon sources in trimethylamine metabolism.

F420 biosynthesis, archaea (module M00378, complete in this genome):
1. 5-Amino-6-(1-D-ribitylamino)uracil => 5-Amino-5-(4-hydroxybenzyl)-6-(D-ribitylimino)-5,6-dihydrouracil. 5-Amino-6-(1-D-ribitylamino)uracil + L-Tyrosine + S-Adenosyl-L-methionine <=> 5-Amino-5-(4-hydroxybenzyl)-6-(D-ribitylimino)-5,6-dihydrouracil + Iminoglycine + L-Methionine + 5'-Deoxyadenosine (R12161, EC 2.5.1.147). Catalysed by 5-amino-6-(D-ribitylamino)uracil---L-tyrosine 4-hydroxyphenyl transferase: cofh (SVXHx_2370).
2. 5-Amino-5-(4-hydroxybenzyl)-6-(D-ribitylimino)-5,6-dihydrouracil => 7,8-Didemethyl-8-hydroxy-5-deazariboflavin. 5-Amino-5-(4-hydroxybenzyl)-6-(D-ribitylimino)-5,6-dihydrouracil + S-Adenosyl-L-methionine <=> 7,8-Didemethyl-8-hydroxy-5-deazariboflavin + Ammonia + L-Methionine + 5'-Deoxyadenosine (R12162, EC 4.3.1.32). Catalysed by 7,8-didemethyl-8-hydroxy-5-deazariboflavin synthase: cofg (SVXHx_2367).
3. New starting compound: (2S)-2-Phospholactate => (2S)-Lactyl-2-diphospho-5'-guanosine. (2S)-2-Phospholactate + GTP <=> (2S)-Lactyl-2-diphospho-5'-guanosine + Diphosphate (R09397, EC 2.7.7.68). Catalysed by 2-phospho-L-lactate/phosphoenolpyruvate guanylyltransferase: cofc (SVXHx_2366).
4. (2S)-Lactyl-2-diphospho-5'-guanosine + 7,8-Didemethyl-8-hydroxy-5-deazariboflavin => Coenzyme F420-0. 7,8-Didemethyl-8-hydroxy-5-deazariboflavin + (2S)-Lactyl-2-diphospho-5'-guanosine <=> Coenzyme F420-0 + GMP (R09398, EC 2.7.8.28). Catalysed by LPPG:FO 2-phospho-L-lactate transferase: cofd (SVXHx_2123).
5. Coenzyme F420-0 => Coenzyme F420-1. Coenzyme F420-0 + GTP + L-Glutamate <=> Coenzyme F420-1 + GDP + Orthophosphate (R09399, EC 6.3.2.31). Catalysed by coenzyme F420-0:L-glutamate ligase / coenzyme F420-1:gamma-L-glutamate ligase: cofe (SVXHx_2683).
6. Coenzyme F420-1 => Coenzyme F420. Coenzyme F420-1 + GTP + L-Glutamate <=> Coenzyme F420 + GDP + Orthophosphate (R09400, EC 6.3.2.34). Catalysed by coenzyme F420-0:L-glutamate ligase / coenzyme F420-1:gamma-L-glutamate ligase: cofe.

Formaldehyde assimilation, serine pathway (module M00346, partly present):
1. Glycine => L-Serine. 5,10-Methylenetetrahydrofolate + Glycine + H2O <=> Tetrahydrofolate + L-Serine (R00945, EC 2.1.2.1). Catalysed by glycine hydroxymethyltransferase: glya (SVXHx_1757), glya (SVXHx_3468).
2. L-Serine => Hydroxypyruvate. L-Serine + Glyoxylate <=> Hydroxypyruvate + Glycine (R00588, EC 2.6.1.45). Catalysed by alanine-glyoxylate transaminase / serine-glyoxylate transaminase / serine-pyruvate transaminase: pucg (SVXHx_1928).
3. Hydroxypyruvate => D-Glycerate. Reaction R01388. No gene is listed for this step.
4. D-Glycerate => 2-Phospho-D-glycerate. D-Glycerate + ATP <=> 2-Phospho-D-glycerate + ADP (R08572, EC 2.7.1.165). Catalysed by glycerate 2-kinase: gcka (SVXHx_1501).
5. 2-Phospho-D-glycerate <=> Phosphoenolpyruvate. 2-Phospho-D-glycerate <=> Phosphoenolpyruvate + H2O (R00658, EC 4.2.1.11). Catalysed by enolase 1/2/3: eno (SVXHx_1829).
6. Phosphoenolpyruvate => Oxaloacetate. Orthophosphate + Oxaloacetate <=> H2O + Phosphoenolpyruvate + CO2 (R00345, EC 4.1.1.31). Catalysed by phosphoenolpyruvate carboxylase: ppc (SVXHx_1977).
7. Oxaloacetate => (S)-Malate. (S)-Malate + NAD+ <=> Oxaloacetate + NADH + H+ (R00342, EC 1.1.1.37). Catalysed by malate dehydrogenase: mdh (SVXHx_2928).
8. (S)-Malate => L-Malyl-CoA. Reaction R01256. No gene is listed for this step.
9. L-Malyl-CoA => Glyoxylate. Reaction R00473. No gene is listed for this step.
10. Glyoxylate => Glycine. Reaction R00588 (pucg), as in step 2 of module M00346.

Serine biosynthesis, glycerate-3P => serine (module M00020, partly present):
1. 3-Phospho-D-glycerate => 3-Phosphonooxypyruvate. 3-Phospho-D-glycerate + NAD+ <=> 3-Phosphonooxypyruvate + NADH + H+ (R01513, EC 1.1.1.95). Catalysed by D-3-phosphoglycerate dehydrogenase / 2-oxoglutarate reductase: serA2 (SVXHx_2887).
2. 3-Phosphonooxypyruvate => O-Phospho-L-serine. Reaction R04173. No gene is listed for this step.
3. O-Phospho-L-serine => L-Serine. O-Phospho-L-serine + H2O <=> L-Serine + Orthophosphate (R00582, EC 3.1.3.3). Catalysed by phosphoserine phosphatase: serB (SVXHx_2884).

Formaldehyde assimilation, xylulose monophosphate pathway (module M00344, partly present):
1. Formaldehyde => Glycerone. Reaction R01440. No gene is listed for this step.
2. Glycerone => Glycerone phosphate. Reaction R01011. No gene is listed for this step.
3. Glycerone phosphate <=> D-Fructose 1,6-bisphosphate. D-Fructose 1,6-bisphosphate <=> Glycerone phosphate + D-Glyceraldehyde 3-phosphate (R01068, EC 4.1.2.13). Catalysed by fructose-bisphosphate aldolase, class II: fba (SVXHx_1444); fructose-bisphosphate aldolase, class I: fbab (SVXHx_2465); fructose-bisphosphate aldolase / 2-amino-3,7-dideoxy-D-threo-hept-6-ulosonate synthase: SVXHx_0749.
4. D-Fructose 1,6-bisphosphate => D-Fructose 6-phosphate. D-Fructose 1,6-bisphosphate + H2O <=> D-Fructose 6-phosphate + Orthophosphate (R00762, EC 3.1.3.11). Catalysed by fructose-1,6-bisphosphatase I: fbp (SVXHx_1396), fbp2 (SVXHx_2441).

Further reactions:
  5-Formyl-5,6,7,8-tetrahydromethanopterin <=> 5,10-Methenyltetrahydromethanopterin. 5,10-Methenyltetrahydromethanopterin + H2O <=> 5-Formyl-5,6,7,8-tetrahydromethanopterin + H+ (R03464, EC 3.5.4.27). Catalysed by methenyltetrahydromethanopterin cyclohydrolase: mch2 (SVXHx_2025).
  5,10-Methylenetetrahydromethanopterin => 5-Methyl-5,6,7,8-tetrahydromethanopterin. 5,10-Methylenetetrahydromethanopterin + Reduced coenzyme F420 <=> 5-Methyl-5,6,7,8-tetrahydromethanopterin + Coenzyme F420 (R04464, EC 1.5.98.2). Catalysed by 5,10-methylenetetrahydromethanopterin reductase: mer (SVXHx_2682).
  Acetate <=> Acetyl-CoA. ATP + Acetate + CoA <=> AMP + Diphosphate + Acetyl-CoA (R00235, EC 6.2.1.1). Catalysed by acetyl-CoA synthetase: acs (SVXHx_0849), acs2 (SVXHx_1186), acs3 (SVXHx_1534), acs (SVXHx_4211), acs2 (SVXHx_4213).
  L-Tyrosine => Tyramine. L-Tyrosine <=> Tyramine + CO2 (R00736, EC 4.1.1.25). Catalysed by tyrosine decarboxylase / aspartate 1-decarboxylase: mfna (SVXHx_0769).
  (2R)-O-Phospho-3-sulfolactate => (2R)-3-Sulfolactate. (2R)-O-Phospho-3-sulfolactate + H2O <=> (2R)-3-Sulfolactate + Orthophosphate (R05789, EC 3.1.3.71). Catalysed by 2-phosphosulfolactate phosphatase: comb (SVXHx_3071).
  (2R)-3-Sulfolactate => 3-Sulfopyruvate. (2R)-3-Sulfolactate + NAD+ <=> 3-Sulfopyruvate + NADH + H+ (R07136, EC 1.1.1.37). Catalysed by malate dehydrogenase: mdh.
  L-Serine => 5,10-Methylenetetrahydromethanopterin. L-Serine + 5,6,7,8-Tetrahydromethanopterin <=> 5,10-Methylenetetrahydromethanopterin + Glycine + H2O (R09099, EC 2.1.2.1). Catalysed by glycine hydroxymethyltransferase: glya.
  2-Phospho-D-glycerate <=> 3-Phospho-D-glycerate (R01518, EC 5.4.2.11, 5.4.2.12). Catalysed by 2,3-bisphosphoglycerate-dependent phosphoglycerate mutase: gpma (SVXHx_0108); 2,3-bisphosphoglycerate-independent phosphoglycerate mutase: gpmi (SVXHx_2085).
  Phosphoenolpyruvate => Enolpyruvoyl-2-diphospho-5'-guanosine. Phosphoenolpyruvate + GTP <=> Enolpyruvoyl-2-diphospho-5'-guanosine + Diphosphate (R12646, EC 2.7.7.105). Catalysed by 2-phospho-L-lactate/phosphoenolpyruvate guanylyltransferase: cofc.
  Enolpyruvoyl-2-diphospho-5'-guanosine + 7,8-Didemethyl-8-hydroxy-5-deazariboflavin => Dehydro coenzyme F420-0. Enolpyruvoyl-2-diphospho-5'-guanosine + 7,8-Didemethyl-8-hydroxy-5-deazariboflavin <=> GMP + Dehydro coenzyme F420-0 (R12648, EC 2.7.8.28). Catalysed by LPPG:FO 2-phospho-L-lactate transferase: cofd.
  Formate => CO2. Formate + NAD+ <=> H+ + CO2 + NADH (R00519, EC 1.17.1.9). Catalysed by formate dehydrogenase major subunit: fdha (SVXHx_0885), fdhf (SVXHx_3019).
  Acetyl-CoA => Pyruvate. 2 Reduced ferredoxin + Acetyl-CoA + CO2 + 2 H+ <=> 2 Oxidized ferredoxin + Pyruvate + CoA (R01196, EC 1.2.7.1). Catalysed by pyruvate ferredoxin oxidoreductase alpha subunit: pora2 (SVXHx_1266); pyruvate ferredoxin oxidoreductase beta subunit: porb2 (SVXHx_1265).
  Pyruvate => Phosphoenolpyruvate. ATP + Pyruvate + H2O <=> AMP + Phosphoenolpyruvate + Orthophosphate (R00199, EC 2.7.9.2). Catalysed by pyruvate, water dikinase: ppsa (SVXHx_0770).

Compounds on the reference map, across all species:
CO2; Pyruvate; Acetyl-CoA; Acetate; Oxaloacetate; Glycine; Glyoxylate; Formate; L-Serine; Formaldehyde; Phosphoenolpyruvate; L-Tyrosine; D-Fructose 6-phosphate; Tetrahydrofolate; Glycerone phosphate; D-Glyceraldehyde 3-phosphate; Methanol; 5,10-Methylenetetrahydrofolate; (S)-Malate; Hydroxypyruvate; Glycerone; 3-Phospho-D-glycerate; D-Ribulose 5-phosphate; Methylamine; Acetyl phosphate; D-Xylulose 5-phosphate; CO; D-Glycerate; 2-Oxoadipate; D-Fructose 1,6-bisphosphate; Tyramine; Dimethylamine; Trimethylamine; Sulfoacetaldehyde; 2-Phospho-D-glycerate; Methanofuran; Coenzyme F420; Formylmethanofuran; O-Phospho-L-serine; S-Formylglutathione; N-Methyl-L-glutamate; Reduced coenzyme F420; Trimethylamine N-oxide; 5,6,7,8-Tetrahydromethanopterin; 5-Formyl-5,6,7,8-tetrahydromethanopterin; Methane; 3-Phosphonooxypyruvate; Coenzyme M; 2-(Methylthio)ethanesulfonate; 5,10-Methenyltetrahydromethanopterin; L-Malyl-CoA; 5,10-Methylenetetrahydromethanopterin; 5-Methyl-5,6,7,8-tetrahydromethanopterin; Coenzyme B; 5-Amino-6-(1-D-ribitylamino)uracil; Coenzyme M 7-mercaptoheptanoylthreonine-phosphate heterodisulfide; 3-Sulfopyruvate; D-arabino-Hex-3-ulose 6-phosphate; (2R)-O-Phospho-3-sulfolactate; (2R)-3-Sulfolactate; S-(Hydroxymethyl)glutathione; (R)-(Homo)2-citrate; 2-Oxopimelate; 2-Oxosuberate; 7-Oxoheptanoic acid; 7-Mercaptoheptanoic acid; 7-Mercaptoheptanoylthreonine; (-)-threo-Iso(homo)2-citrate; (R)-(Homo)3-citrate; (-)-threo-Iso(homo)3-citrate; 5-Methyl-H4SPT; Tetrahydrosarcinapterin; Coenzyme F420-3; Coenzyme F420-1; Coenzyme F420-0; 7,8-Didemethyl-8-hydroxy-5-deazariboflavin; (2S)-Lactyl-2-diphospho-5'-guanosine; (2S)-2-Phospholactate; cis-(Homo)2-aconitate; cis-(Homo)3-aconitate; gamma-Glutamyltyramine; (5-Formylfuran-3-yl)methyl phosphate; [5-(Aminomethyl)furan-3-yl]methyl phosphate; [5-(Aminomethyl)furan-3-yl]methyl diphosphate; (4-{4-[2-(gamma-L-Glutamylamino)ethyl]phenoxymethyl}furan-2-yl)methanamine; 5-Amino-5-(4-hydroxybenzyl)-6-(D-ribitylimino)-5,6-dihydrouracil; Dehydro coenzyme F420-0; Enolpyruvoyl-2-diphospho-5'-guanosine

Modules complete in this genome:
  F420 biosynthesis, archaea (M00378)

Related pathways:
  Glycolysis / Gluconeogenesis; Pentose phosphate pathway; Glycine, serine and threonine metabolism; Lysine biosynthesis; Glyoxylate and dicarboxylate metabolism; Carbon fixation pathways in prokaryotes; Riboflavin metabolism; Folate biosynthesis; Nitrogen metabolism; Sulfur metabolism
